FMN biosynthesis in Salinisphaera shabanensis E1L3A

Class: Cofactor biosynthesis. Proteins placed by automatic annotation (unreviewed entries).

Sub-pathway: FMN from riboflavin (ATP route)
Step 1 of 1: riboflavin kinase (EC 2.7.1.26); FAD synthase (EC 2.7.7.2). Genes: ribF (SSPSH_003254, U2EHP2)
  riboflavin + ATP = FMN + ADP + H(+) [RHEA:14357]
  FMN + ATP + H(+) = FAD + diphosphate [RHEA:17237]
